Pathway: Cyanoamino acid metabolism - Singulisphaera acidiphila
KEGG pathway saci00460
Organism: Singulisphaera acidiphila (Prokaryotes > Bacteria > Planctomycetota > Singulisphaera)
The steps and any description are KEGG's general ones. This genome's genes are matched to them by orthology.
Class: Metabolism > Metabolism of other amino acids

Reactions:
alpha-Aminopropiononitrile => Alanine. alpha-Aminopropiononitrile + 2 H2O <=> Alanine + Ammonia (R03542, EC 3.5.5.1). Catalysed by nitrilase: Sinac_1261.
gamma-Amino-gamma-cyanobutanoate => Glutamate. gamma-Amino-gamma-cyanobutanoate + 2 H2O <=> Glutamate + Ammonia (R01887, EC 3.5.5.1). Catalysed by nitrilase: Sinac_1261.
3-Cyano-L-alanine => gamma-Glutamyl-beta-cyanoalanine. 3-Cyano-L-alanine + L-Glutamate <=> gamma-Glutamyl-beta-cyanoalanine + H2O (R03970, EC 2.3.2.2). Catalysed by gamma-glutamyltranspeptidase / glutathione hydrolase: Sinac_2586, Sinac_6445.
3-Aminopropiononitrile => gamma-Glutamyl-beta-aminopropiononitrile. 3-Aminopropiononitrile + L-Glutamate <=> gamma-Glutamyl-beta-aminopropiononitrile + H2O (R03971, EC 2.3.2.2). Catalysed by gamma-glutamyltranspeptidase / glutathione hydrolase: Sinac_2586, Sinac_6445.
Dhurrin => (S)-4-Hydroxymandelonitrile. Dhurrin + H2O <=> (S)-4-Hydroxymandelonitrile + beta-D-Glucose (R10035, EC 3.2.1.21). Catalysed by beta-glucosidase: Sinac_2837.
Glycine <=> L-Serine. 5,10-Methylenetetrahydrofolate + Glycine + H2O <=> Tetrahydrofolate + L-Serine (R00945, EC 2.1.2.1). Catalysed by glycine hydroxymethyltransferase: Sinac_1162.
Prunasin => Mandelonitrile. Prunasin + H2O <=> Mandelonitrile + D-Glucose (R02558, EC 3.2.1.21). Catalysed by beta-glucosidase: Sinac_2837.
Amygdalin => Prunasin. Prunasin + D-Glucose <=> Amygdalin + H2O (R02985, EC 3.2.1.21). Catalysed by beta-glucosidase: Sinac_2837.
Lotaustralin => (2R)-2-Hydroxy-2-methylbutanenitrile. Lotaustralin + H2O <=> (2R)-2-Hydroxy-2-methylbutanenitrile + beta-D-Glucose (R10039, EC 3.2.1.21). Catalysed by beta-glucosidase: Sinac_2837.
Linamarin => Acetone cyanohydrin. Linamarin + H2O <=> Acetone cyanohydrin + beta-D-Glucose (R10040, EC 3.2.1.21). Catalysed by beta-glucosidase: Sinac_2837.
